Alpha-ribazole biosynthesis in Deinococcus yavapaiensis KR-236

Class: Nucleoside biosynthesis. Proteins placed by automatic annotation (unreviewed entries).

Sub-pathway: alpha-ribazole from 5,6-dimethylbenzimidazole
Step 1 of 2: nicotinate-nucleotide--dimethylbenzimidazole phosphoribosyltransferase (EC 2.4.2.21). Genes: cobT (DES52_109179, A0A318SLP5)
  5,6-dimethylbenzimidazole + nicotinate beta-D-ribonucleotide = alpha-ribazole 5'-phosphate + nicotinate + H(+) [RHEA:11196]
